Tbc1d24
Organism: Rattus norvegicus (translated from human by orthology)
Evidence: text mining, prediction, high-throughput screens or automatic expansion of pathway diagrams; not curated as such by hand
Identifier: A0A0G2K5B0
Protein name: TBC1 domain family member 24

Text-mined or predicted regulation:
- Transcription factors without a cited paper, each regulates transcription of Tbc1d24: A0A8I5ZMQ8, Egr1, Foxa1, Foxp1, Hnf4a, Mitf, Tfap2c, Zfp263 [PAZAR, DoRothEA confidence D]; A0A8I6AMA1, A6IHA5, Foxp2, Maz, Neurod1, Nrf1, Thap1, Zeb1 [ReMap, DoRothEA confidence D]; A6I0N3 [HOCOMOCO, ReMap, DoRothEA confidence C]